Lipid IV(A) biosynthesis in Polynucleobacter meluiroseus

Class: Glycolipid biosynthesis. Proteins placed by automatic annotation (unreviewed entries).

Sub-pathway: lipid IV(A) from (3R)-3-hydroxytetradecanoyl-[acyl-carrier-protein] and UDP-N-acetyl-alpha-D-glucosamine
Step 1 of 6: acyl-[acyl-carrier-protein]--UDP-N-acetylglucosamine O-acyltransferase (EC 2.3.1.129). Genes: lpxA (SAMN06295945_0624, A0A240DYM3)
  a (3R)-hydroxyacyl-[ACP] + UDP-N-acetyl-alpha-D-glucosamine = a UDP-3-O-[(3R)-3-hydroxyacyl]-N-acetyl-alpha-D-glucosamine + holo-[ACP] [RHEA:67812]
Step 2 of 6: UDP-3-O-acyl-N-acetylglucosamine deacetylase (EC 3.5.1.108). Genes: lpxC (SAMN06295945_1333, A0A240E182)
  a UDP-3-O-[(3R)-3-hydroxyacyl]-N-acetyl-alpha-D-glucosamine + H2O = a UDP-3-O-[(3R)-3-hydroxyacyl]-alpha-D-glucosamine + acetate [RHEA:67816]
Step 4 of 6: UDP-2,3-diacylglucosamine diphosphatase (EC 3.6.1.54). Genes: lpxH (SAMN06295945_1005, A0A240E177)
  UDP-2-N,3-O-bis[(3R)-3-hydroxytetradecanoyl]-alpha-D-glucosamine + H2O = 2-N,3-O-bis[(3R)-3-hydroxytetradecanoyl]-alpha-D-glucosaminyl 1-phosphate + UMP + 2 H(+) [RHEA:25213]
Step 6 of 6: tetraacyldisaccharide 4'-kinase (EC 2.7.1.130). Genes: lpxK (SAMN06295945_1438, A0A240E0V9)
  a lipid A disaccharide + ATP = a lipid IVA + ADP + H(+) [RHEA:67840]
